Organism: Lactobacillus porci. Proteins placed by automatic annotation (unreviewed entries).

Member: UTP--glucose-1-phosphate uridylyltransferase (EC 2.7.7.9). Genes: galU (FYJ62_09510, A0A6A8MGD0)
  alpha-D-glucose 1-phosphate + UTP + H(+) = UDP-alpha-D-glucose + diphosphate [RHEA:19889]

Pathway: nucleotide-sugar metabolism (carbohydrate metabolism) in Lactobacillus porci.
